Pathway: Chlorocyclohexane and chlorobenzene degradation - Sphaerospermopsis torques-reginae
KEGG pathway stoq00361
Organism: Sphaerospermopsis torques-reginae (Prokaryotes > Bacteria > Cyanobacteriota > Sphaerospermopsis)
Genes are placed on KEGG's reference pathway by orthology. The organism may not use every step.
Only part of this genome's gene assignments is listed here.
Class: Metabolism > Xenobiotics biodegradation and metabolism

Reactions
* 2,5-Dichloro-carboxymethylenebut-2-en-4-olide => 2,5-Dichloro-4-oxohex-2-enedioate. 2,5-Dichloro-carboxymethylenebut-2-en-4-olide + H2O <=> 2,5-Dichloro-4-oxohex-2-enedioate (R06835, EC 3.1.1.45). Catalysed by carboxymethylenebutenolidase: K2F26_16165, K2F26_21665.
* cis-2-Chloro-4-carboxymethylenebut-2-en-1,4-olide => 2-Chloromaleylacetate. cis-2-Chloro-4-carboxymethylenebut-2-en-1,4-olide + H2O <=> 2-Chloromaleylacetate (R05511, EC 3.1.1.45). Catalysed by carboxymethylenebutenolidase: K2F26_16165, K2F26_21665.
* trans-4-Carboxymethylenebut-2-en-4-olide => 2-Maleylacetate. trans-4-Carboxymethylenebut-2-en-4-olide + H2O <=> 2-Maleylacetate (R06838, EC 3.1.1.45). Catalysed by carboxymethylenebutenolidase: K2F26_16165, K2F26_21665.
* cis-4-Carboxymethylenebut-2-en-4-olide => 2-Maleylacetate. cis-4-Carboxymethylenebut-2-en-4-olide + H2O <=> 2-Maleylacetate (R03893, EC 3.1.1.45). Catalysed by carboxymethylenebutenolidase: K2F26_16165, K2F26_21665.
* Protoanemonin => cis-Acetylacrylate. Protoanemonin + H2O <=> cis-Acetylacrylate (R05510, EC 3.1.1.45). Catalysed by carboxymethylenebutenolidase: K2F26_16165, K2F26_21665.
* 2,3,5-Trichlorodienelactone => 2,3,5-Trichloromaleylacetate. 2,3,5-Trichlorodienelactone + H2O <=> 2,3,5-Trichloromaleylacetate (R09136, EC 3.1.1.45). Catalysed by carboxymethylenebutenolidase: K2F26_16165, K2F26_21665.
